Pyridoxal 5'-phosphate salvage in Gordonia phthalatica

Class: Cofactor metabolism. Proteins placed by automatic annotation (unreviewed entries).

Sub-pathway: pyridoxal 5'-phosphate from pyridoxine 5'-phosphate
Step 1 of 1: pyridoxal 5'-phosphate synthase (EC 1.4.3.5). Genes: pdxH (ACH46_03925, A0A0N9NE07)
  pyridoxine 5'-phosphate + O2 = pyridoxal 5'-phosphate + H2O2 [RHEA:15149]
  pyridoxamine 5'-phosphate + O2 + H2O = pyridoxal 5'-phosphate + H2O2 + NH4(+) [RHEA:15817]
